ecModel (Yeast-Species-GEMs, ec_Schizosaccharomyces_pombe_GEM), a genome-scale metabolic model of Schizosaccharomyces pombe: subsystems with one or two reactions

Taurine and hypotaurine metabolism
- glutathione + L-alanine + 2.2222e-07 prot_O14194 → L-cysteinylglycine + L-gamma-glutamyl-L-alanine in the cytoplasm. g-glutamyltransferase (No1), encoded by ECM38 [GGT2_SCHPO].
- H2O + L-glutamate + NAD + 1.1574e-05 prot_Q9USN5 → 2-oxoglutarate + ammonium + H+ + NADH in the cytoplasm. glutamate dehydrogenase (NAD) (No1), encoded by GDH2 [GDH2_SCHPO].

Carbapenem biosynthesis
- ATP + L-glutamate + 2.4123e-05 prot_O13810 → ADP + L-gamma-glutamyl phosphate in the cytoplasm. glutamate 5-kinase (No1), encoded by PRO1 [PROB_SCHPO].
- H+ + L-gamma-glutamyl phosphate + NADPH + 3.1271e-06 prot_Q9UT44 → L-glutamic 5-semialdehyde + NADP(+) + phosphate in the cytoplasm. glutamate-5-semialdehyde dehydrogenase (No1), encoded by PRO2 [PROA_SCHPO].